Chorismate biosynthesis in Rodentibacter ratti

Class: Metabolic intermediate biosynthesis. Proteins placed by automatic annotation (unreviewed entries).

Sub-pathway: chorismate from D-erythrose 4-phosphate and phosphoenolpyruvate
Step 1 of 7: 3-deoxy-7-phosphoheptulonate synthase (EC 2.5.1.54). Genes: BKG92_01895 (A0A1V3L2Z5)
  D-erythrose 4-phosphate + phosphoenolpyruvate + H2O = 7-phospho-2-dehydro-3-deoxy-D-arabino-heptonate + phosphate [RHEA:14717]
Step 2 of 7: 3-dehydroquinate synthase (EC 4.2.3.4). Genes: aroB (BKG92_08795, A0A1V3KVE3)
  7-phospho-2-dehydro-3-deoxy-D-arabino-heptonate = 3-dehydroquinate + phosphate [RHEA:21968]
Step 3 of 7: 3-dehydroquinate dehydratase (EC 4.2.1.10). Genes: aroQ (BKG92_02015, A0A1V3L1I5)
  3-dehydroquinate = 3-dehydroshikimate + H2O [RHEA:21096]
Step 4 of 7: shikimate dehydrogenase (NADP(+)) (EC 1.1.1.25). Genes: aroE (BKG92_04260, A0A1V3L0K0)
  shikimate + NADP(+) = 3-dehydroshikimate + NADPH + H(+) [RHEA:17737]
Step 5 of 7: shikimate kinase (EC 2.7.1.71). Genes: aroK (BKG92_08800, A0A1V3KVG6)
  shikimate + ATP = 3-phosphoshikimate + ADP + H(+) [RHEA:13121]
Step 6 of 7: 3-phosphoshikimate 1-carboxyvinyltransferase (EC 2.5.1.19). Genes: aroA (BKG92_03090, A0A1V3L1B6)
  3-phosphoshikimate + phosphoenolpyruvate = 5-O-(1-carboxyvinyl)-3-phosphoshikimate + phosphate [RHEA:21256]
Step 7 of 7: chorismate synthase (EC 4.2.3.5). Genes: aroC (BKG92_04555, A0A1V3L0K2)
  5-O-(1-carboxyvinyl)-3-phosphoshikimate = chorismate + phosphate [RHEA:21020]
